Protein modification > protein folding > protein folding catalyst (Cyclophilin)
Acer truncatum, MapMan bin assignment (PLAZA 5.0)

Identifier: 18.13.1
Parent bin: Protein modification > protein folding

Genes assigned to this bin (48):
- Atru.chr6.15
- Atru.chr4.522
- Atru.chr3.4217
- Atru.chr2.2794
- Atru.chr2.2807
- Atru.chr1.2073
- Atru.chr12.2140
- Atru.chr6.320
- Atru.chr1.2106
- Atru.chr1.2029
- Atru.chr7.245
- Atru.chr5.1532
- Atru.chr3.1968
- Atru.chr2.2798
- Atru.BG.210.p
- Atru.chr11.415
- Atru.chr5.1887
- Atru.chr3.411
- Atru.chr5.3290
- Atru.BG.27.p
- Atru.chr11.2375
- Atru.chr7.1929
- Atru.chr11.606
- Atru.chr5.326
- Atru.chr7.375
- Atru.chr1.2397
- Atru.BG.243.p
- Atru.chr7.2379
- Atru.chr1.2895
- Atru.chr5.1914
- Atru.chr2.894
- Atru.chr5.837
- Atru.chr1.2107
- Atru.chr12.1290
- Atru.chr3.3339
- Atru.chr3.1009
- Atru.chr2.2775
- Atru.chr9.322
- Atru.chr1.2363
- Atru.chr12.31
- Atru.chr1.2958
- Atru.chr9.91
- Atru.chr9.46
- Atru.chr1.2396
- Atru.chr5.2808
- Atru.chr2.2809
- Atru.chr7.139
- Atru.chr4.419
